A KEGG organism pathway
Organism: Antarcticirhabdus aurantiaca (Prokaryotes > Bacteria > Alphaproteobacteria > Antarcticirhabdus)
Genes are placed on KEGG's reference pathway by orthology. The organism may not use every step.

[Reaction sequence 1]
(1) L-Serine => O-Acetyl-L-serine. L-Serine + Acetyl-CoA <=> O-Acetyl-L-serine + CoA (R00586, EC 2.3.1.30). Catalysed by serine O-acetyltransferase: cysE (OXU80_11350), OXU80_25380.
(2) O-Acetyl-L-serine + Hydrogen sulfide => L-Cysteine. O-Acetyl-L-serine + Hydrogen sulfide <=> L-Cysteine + Acetate (R00897, EC 2.5.1.47). Catalysed by cysteine synthase: cysK (OXU80_02110), OXU80_13780.

[Reaction sequence 2 (genes listed for only part of it)]
(1) S,S-Dimethyl-beta-propiothetin => 3-(Methylthio)propanoate. Reaction R10333. No gene is listed for this step.
(2) 3-(Methylthio)propanoate => 3-(Methylthio)propanoyl-CoA. ATP + 3-(Methylthio)propanoate + CoA <=> AMP + Diphosphate + 3-(Methylthio)propanoyl-CoA (R10820, EC 6.2.1.44). Catalysed by 3-(methylthio)propionyl---CoA ligase: OXU80_05335, OXU80_09445.
(3) 3-(Methylthio)propanoyl-CoA => 3-(Methylthio)acryloyl-CoA. 3-(Methylthio)propanoyl-CoA + Acceptor <=> 3-(Methylthio)acryloyl-CoA + Reduced acceptor (R11130, EC 1.3.99.41). Catalysed by 3-(methylsulfanyl)propanoyl-CoA dehydrogenase: OXU80_06235, OXU80_18270.
(4) 3-(Methylthio)acryloyl-CoA => Methanethiol + Acetaldehyde. Reaction R10936. No gene is listed for this step.

[Further reactions]
- Sulfate <=> Adenylyl sulfate. ATP + Sulfate <=> Diphosphate + Adenylyl sulfate (R00529, EC 2.7.7.4). Catalysed by sulfate adenylyltransferase subunit 1: cysN (OXU80_23365); sulfate adenylyltransferase subunit 2: cysD (OXU80_23360).
- 3'-Phosphoadenylyl sulfate => Sulfite. Thioredoxin + 3'-Phosphoadenylyl sulfate <=> Thioredoxin disulfide + Sulfite + Adenosine 3',5'-bisphosphate (R02021, EC 1.8.4.8). Catalysed by phosphoadenosine phosphosulfate reductase: OXU80_23355.
- Sulfite <=> Hydrogen sulfide. Hydrogen sulfide + 3 NADP+ + 3 H2O <=> Sulfite + 3 NADPH + 3 H+ (R00858, EC 1.8.1.2). Catalysed by sulfite reductase (NADPH) hemoprotein beta-component: OXU80_23345.
- 3'-Phosphoadenylyl sulfate => Adenylyl sulfate. 3'-Phosphoadenylyl sulfate + H2O <=> Adenylyl sulfate + Orthophosphate (R00508, EC 3.1.3.7). Catalysed by 3'(2'), 5'-bisphosphate nucleotidase: cysQ (OXU80_22895).
- O-Succinyl-L-homoserine + Hydrogen sulfide => Succinate + L-Homocysteine. O-Succinyl-L-homoserine + Hydrogen sulfide <=> L-Homocysteine + Succinate (R01288, EC 2.5.1.-). Catalysed by O-succinylhomoserine sulfhydrylase: OXU80_19835.
- Thiosulfate => Sulfite. Thiosulfate + Cyanide ion <=> Sulfite + Thiocyanate (R01931, EC 2.8.1.1). Catalysed by thiosulfate/3-mercaptopyruvate sulfurtransferase: sseA (OXU80_13790), OXU80_23845.
- L-Homoserine => O-Succinyl-L-homoserine. Succinyl-CoA + L-Homoserine <=> CoA + O-Succinyl-L-homoserine (R01777, EC 2.3.1.46). Catalysed by homoserine O-acetyltransferase/O-succinyltransferase: OXU80_06515.
- Alkanesulfonate => Sulfite. Alkanesulfonate + Reduced FMN + Oxygen <=> Aldehyde + FMN + Sulfite + H2O (R07210, EC 1.14.14.5). Catalysed by alkanesulfonate monooxygenase: ssuD (OXU80_25400), OXU80_25870.
- Methanesulfonic acid => Sulfite. Methanesulfonic acid + Reduced FMN + Oxygen <=> FMN + Sulfite + H2O + Formaldehyde (R10206, EC 1.14.14.34, 1.14.14.5). Catalysed by alkanesulfonate monooxygenase: ssuD, OXU80_25870.

[Other genes on the map]
- OXU80_13675: sulfate/molybdate ABC transporter ATP-binding protein [K02045; EC 7.3.2.3]
- cysT (OXU80_13665): sulfate ABC transporter permease subunit CysT [K02046]
- cysT (OXU80_24720): sulfate ABC transporter permease subunit CysT [K02046]
- cysW (OXU80_13670): sulfate ABC transporter permease subunit CysW [K02047]
- cysW (OXU80_24715): sulfate ABC transporter permease subunit CysW [K02047]
- cysP (OXU80_24725): thiosulfate ABC transporter substrate-binding protein CysP [K02048]
- OXU80_23860: ATP-binding cassette domain-containing protein [K10831; EC 7.6.2.7]
- OXU80_23865: ABC transporter permease subunit [K15552]
- OXU80_23715: ABC transporter substrate-binding protein [K15553]
- OXU80_25395: sulfonate ABC transporter substrate-binding protein [K15553]
- OXU80_25885: ABC transporter substrate-binding protein [K15553]
- OXU80_25940: ABC transporter substrate-binding protein [K15553]
- OXU80_23710: ABC transporter permease [K15554]
- OXU80_25390: ABC transporter permease subunit [K15554]
- OXU80_25875: ABC transporter permease [K15554]
- OXU80_25935: ABC transporter permease [K15554]
- OXU80_23705: ABC transporter ATP-binding protein [K15555; EC 7.6.2.14]
- OXU80_25385: ATP-binding cassette domain-containing protein [K15555; EC 7.6.2.14]
- OXU80_25880: ABC transporter ATP-binding protein [K15555; EC 7.6.2.14]
- OXU80_25930: ABC transporter ATP-binding protein [K15555; EC 7.6.2.14]
- OXU80_13660: sulfate ABC transporter substrate-binding protein [K23163]

Name of this pathway: Sulfur metabolism - Antarcticirhabdus aurantiaca
KEGG pathway jav00920
Class: Metabolism > Energy metabolism

[Modules complete in this genome]
- Cysteine biosynthesis, serine => cysteine (M00021)
